Protein processing in endoplasmic reticulum - Ethanoligenens harbinense
KEGG pathway eha04141
Organism: Ethanoligenens harbinense (Prokaryotes > Bacteria > Clostridia > Ethanoligenens)
Derived from the reference map by orthology, which does not show that the pathway is active here.
Class: Genetic Information Processing > Folding, sorting and degradation

## Genes
- Ethha_1976: Heat shock protein Hsp90-like protein [K04079]
- Ethha_0136: heat shock protein Hsp20 [K13993]
